Threonine Biosynthesis (PW409506)

Organism: Parabacteroides sp. 20_3
Category: Metabolic
Propagated by homology from PW000817

Description
The biosynthesis of threonine starts with oxalacetic acid interacting with an L-glutamic acid through an aspartate aminotransferase resulting in a oxoglutaric acid and an L-aspartic acid. The latter compound is then phosphorylated by an ATP driven Aspartate kinase resulting in an a release of an ADP and an L-aspartyl-4-phosphate. L-aspartyl-4-phosphate then interacts with a hydrogen ion through an NADPH driven aspartate semialdehyde dehydrogenase resulting in the release of a phosphate, an NADP and a L-aspartate-semialdehyde. The latter compound interacts with a hydrogen ion through a NADPH driven aspartate kinase / homoserine dehydrogenase resulting in the release of an NADP and a L-homoserine. L-homoserine is phosphorylated through an ATP driven homoserine kinase resulting in the release of an ADP, a hydrogen ion and a O-phosphohomoserine. O-phosphohomoserine then interacts with a water molecule and threonine synthase resulting in the release of a phosphate and an L-threonine.

Proteins
2-amino-3-ketobutyrate coenzyme A ligase; Aspartokinase; Aspartate-semialdehyde dehydrogenase; 4-diphosphocytidyl-2-C-methyl-D-erythritol kinase; Galactitol-1-phosphate 5-dehydrogenase; Threonine synthase; Phosphotransferase

Genes in the diagram
kbl, DXC95_03395, DXC95_21015, DXC95_00110, asd, DXC95_03255, ispE, DXC95_15590, DXC95_03245, DXC95_00340

Compounds and other labels in the diagram
a [protein]-(L-serine/L-threonine) ; a [protein]-(L-serine/L-threonine) phosphate; Acetyl-CoA; Adenosine diphosphate; Adenosine triphosphate; Aminomalonic acid; Calcium; Coenzyme A; Glycine; Hydrogen Ion; L-2-Amino-3-oxobutanoic acid; L-Aspartate-semialdehyde; L-Aspartic acid; L-Aspartyl-4-phosphate; L-Glutamic acid; L-Homoserine; L-Threonine; NAD; NADH; NAD  H+; NADP; NADPH; O-Phosphohomoserine; Oxalacetic acid; Oxoglutaric acid; Phosphate; Protein; Pyridoxal 5'-phosphate; Water; Zinc (II) ion

Reactions among these elements
1. L-Aspartate-semialdehyde + Hydrogen Ion + NADPH => NADP + L-Homoserine; catalysed by aspartate kinase / homoserine dehydrogenase
2. L-Aspartate-semialdehyde + Phosphate + NADP <= L-Aspartyl-4-phosphate + NADPH + Hydrogen Ion; catalysed by Aspartate-semialdehyde dehydrogenase
3. O-Phosphohomoserine + Water => Phosphate + L-Threonine; catalysed by threonine synthase